UMP biosynthesis via salvage pathway in Thermoanaerobacterium xylanolyticum LX-11

Class: Pyrimidine metabolism. Proteins placed by automatic annotation (unreviewed entries).

Sub-pathway: UMP from uracil
Step 1 of 1: uracil phosphoribosyltransferase (EC 2.4.2.9). Genes: upp (Thexy_2192, F6BL66)
  UMP + diphosphate = 5-phospho-alpha-D-ribose 1-diphosphate + uracil [RHEA:13017]
